# Pentose and glucuronate interconversions - Patiria miniata (bat star)
KEGG pathway pmin00040
Organism: Patiria miniata (bat star) (Eukaryotes > Animals > other Deuterostomes > Echinoderms)
Genes are placed on KEGG's reference pathway by orthology. The organism may not use every step.
Only part of this genome's gene assignments is listed here.
Class: Metabolism > Carbohydrate metabolism

Reactions:
- UDP-glucose <=> UDP-glucuronate. UDP-glucose + H2O + 2 NAD+ <=> UDP-glucuronate + 2 NADH + 2 H+ (R00286, EC 1.1.1.22). Catalysed by UDPglucose 6-dehydrogenase: ugdh (119738379).
- D-Xylulose <=> D-Xylulose 5-phosphate. ATP + D-Xylulose <=> ADP + D-Xylulose 5-phosphate (R01639, EC 2.7.1.17). Catalysed by xylulokinase: xylb (119720752).
